Organism: Quercus lobata

Inferred computationally, by protein orthology, from the curated rice pathway; names of forms and residue numbers follow that pathway's proteins.

Steps, following the curated links (steps without a link are placed after those that make their inputs):

(1) genistein+dimethylallyl-PP->lupiwighteone+diphosphate
Inputs: genistein + DMAPP
Outputs: lupiwighteone + PPi
Compartment: cytosol
Where:
  DMAPP = prenyl diphosphate
Leads to: step 2, step 3

(2) genistein+dimethylallyl-PP->isowighteone+diphosphate
Inputs: genistein + DMAPP
Outputs: isowighteone + PPi
Compartment: cytosol
Leads to: step 3

(3) genistein+dimethylallyl-PP->wighteone+diphosphate
Inputs: genistein + DMAPP
Outputs: wighteone + PPi
Compartment: cytosol

(4) 2'-hydroxygenistein+dimethylallyl-PP->luteone+diphosphate
Inputs: 2'-hydroxygenistein + DMAPP
Outputs: luteone + PPi
Compartment: cytosol

(5) 2'-hydroxygenistein+dimethylallyl-PP->phaseoluteone+diphosphate
Inputs: 2'-hydroxygenistein + DMAPP
Outputs: phaseoluteone + PPi
Compartment: cytosol

These steps make up the pathway: Wighteone and luteone biosynthesis
Plant Reactome R-QLO-1119472; GO: flavonoid phytoalexin biosynthetic process (GO:0009716)

Part of: Secondary metabolism